Organism: Bergeyella zoohelcum ATCC 43767. Proteins placed by automatic annotation (unreviewed entries).

Sub-pathway: IMP from 5-formamido-1-(5-phospho-D-ribosyl)imidazole-4-carboxamide
Step 1 of 1: IMP cyclohydrolase (EC 3.5.4.10); phosphoribosylaminoimidazolecarboxamide formyltransferase (EC 2.1.2.3). Genes: purH (HMPREF9699_02017, K1LC98)
  IMP + H2O = 5-formamido-1-(5-phospho-D-ribosyl)imidazole-4-carboxamide [RHEA:18445]
  (6R)-10-formyltetrahydrofolate + 5-amino-1-(5-phospho-beta-D-ribosyl)imidazole-4-carboxamide = 5-formamido-1-(5-phospho-D-ribosyl)imidazole-4-carboxamide + (6S)-5,6,7,8-tetrahydrofolate [RHEA:22192]

Sub-pathway: N(1)-(5-phospho-D-ribosyl)glycinamide from 5-phospho-alpha-D-ribose 1-diphosphate
Step 1 of 2: amidophosphoribosyltransferase (EC 2.4.2.14). Genes: purF (HMPREF9699_01809, K1LFQ8)
  5-phospho-beta-D-ribosylamine + L-glutamate + diphosphate = 5-phospho-alpha-D-ribose 1-diphosphate + L-glutamine + H2O [RHEA:14905]
Step 2 of 2: phosphoribosylamine--glycine ligase (EC 6.3.4.13). Genes: purD (HMPREF9699_02015, K1LVU5)
  5-phospho-beta-D-ribosylamine + glycine + ATP = N(1)-(5-phospho-beta-D-ribosyl)glycinamide + ADP + phosphate + H(+) [RHEA:17453]

Sub-pathway: N(2)-formyl-N(1)-(5-phospho-D-ribosyl)glycinamide from N(1)-(5-phospho-D-ribosyl)glycinamide (10-formyl THF route)
Step 1 of 1: phosphoribosylglycinamide formyltransferase 1 (EC 2.1.2.2). Genes: purN (HMPREF9699_02021, K1MDR5)
  N(1)-(5-phospho-beta-D-ribosyl)glycinamide + (6R)-10-formyltetrahydrofolate = N(2)-formyl-N(1)-(5-phospho-beta-D-ribosyl)glycinamide + (6S)-5,6,7,8-tetrahydrofolate + H(+) [RHEA:15053]

Sub-pathway: 5-amino-1-(5-phospho-D-ribosyl)imidazole from N(2)-formyl-N(1)-(5-phospho-D-ribosyl)glycinamide
Step 2 of 2: phosphoribosylformylglycinamidine cyclo-ligase (EC 6.3.3.1). Genes: purM (HMPREF9699_01786, K1LTL8)
  2-formamido-N(1)-(5-O-phospho-beta-D-ribosyl)acetamidine + ATP = 5-amino-1-(5-phospho-beta-D-ribosyl)imidazole + ADP + phosphate + H(+) [RHEA:23032]

Sub-pathway: 5-amino-1-(5-phospho-D-ribosyl)imidazole-4-carboxylate from 5-amino-1-(5-phospho-D-ribosyl)imidazole (N5-CAIR route)
Step 1 of 2: 5-(carboxyamino)imidazole ribonucleotide synthase (EC 6.3.4.18). Genes: purK (HMPREF9699_02029, K1LQ52)
  5-amino-1-(5-phospho-beta-D-ribosyl)imidazole + hydrogencarbonate + ATP = 5-carboxyamino-1-(5-phospho-D-ribosyl)imidazole + ADP + phosphate + 2 H(+) [RHEA:19317]
Step 2 of 2: 5-(carboxyamino)imidazole ribonucleotide mutase (EC 5.4.99.18). Genes: purE (HMPREF9699_02028, K1LHU5)
  5-carboxyamino-1-(5-phospho-D-ribosyl)imidazole + H(+) = 5-amino-1-(5-phospho-D-ribosyl)imidazole-4-carboxylate [RHEA:13193]

Sub-pathway: 5-amino-1-(5-phospho-D-ribosyl)imidazole-4-carboxamide from 5-amino-1-(5-phospho-D-ribosyl)imidazole-4-carboxylate
Step 1 of 2: phosphoribosylaminoimidazolesuccinocarboxamide synthase (EC 6.3.2.6). Genes: purC (HMPREF9699_01808, K1MHM0)
  5-amino-1-(5-phospho-D-ribosyl)imidazole-4-carboxylate + L-aspartate + ATP = (2S)-2-[5-amino-1-(5-phospho-beta-D-ribosyl)imidazole-4-carboxamido]succinate + ADP + phosphate + 2 H(+) [RHEA:22628]
Step 2 of 2: adenylosuccinate lyase (EC 4.3.2.2). Genes: HMPREF9699_01520 (K1LGV8)
  N(6)-(1,2-dicarboxyethyl)-AMP = fumarate + AMP [RHEA:16853]
  (2S)-2-[5-amino-1-(5-phospho-beta-D-ribosyl)imidazole-4-carboxamido]succinate = 5-amino-1-(5-phospho-beta-D-ribosyl)imidazole-4-carboxamide + fumarate [RHEA:23920]

Pathway: IMP biosynthesis via de novo pathway (purine metabolism) in Bergeyella zoohelcum ATCC 43767.
